Biotin biosynthesis in Salinilacihabitans rarus AD-4

Genome GCF_024296665.1 (Euryarchaeota); 3 of 8 orthologous groups present.

- UbiE, Ubiquinone/menaquinone biosynthesis C-methylase UbiE/MenG (COG2226): NKG98_RS00115 (WP_254767711.1, 221 aa), NKG98_RS00245 (WP_254767734.1, 232 aa), NKG98_RS00710 (WP_254767825.1, 249 aa), NKG98_RS02130 (WP_254768097.1, 212 aa), NKG98_RS02560 (WP_254768177.1, 185 aa), NKG98_RS03945 (WP_254768366.1, 205 aa), NKG98_RS06170 (WP_254768787.1, 204 aa), NKG98_RS07950 (WP_254769124.1, 266 aa), NKG98_RS08260 (WP_254769180.1, 226 aa), NKG98_RS10185 (WP_254765816.1, 265 aa), NKG98_RS10610 (WP_254765896.1, 212 aa), NKG98_RS11255 (WP_254766014.1, 288 aa), NKG98_RS12600 (WP_254766272.1, 209 aa), NKG98_RS12615 (WP_254766275.1, 226 aa), NKG98_RS14715 (WP_254766692.1, 209 aa), NKG98_RS16345 (WP_254767196.1, 257 aa), NKG98_RS16650 (WP_254767257.1, 235 aa), NKG98_RS17710 (WP_254767454.1, 225 aa)
- CypX, Cytochrome P450 (COG2124; EC 1.14.14.46): NKG98_RS02210 (WP_254768112.1, 449 aa)
  a C2-C8-saturated long-chain fatty acyl-[ACP] + 2 reduced [flavodoxin] + 3 O2 = 6-carboxyhexanoyl-[ACP] + a fatty aldehyde + 2 oxidized [flavodoxin] + 3 H2O + 3 H(+)
- BirA2, Biotin-protein ligase (COG0340; EC 6.3.4.15): NKG98_RS03615 (WP_254768307.1, 311 aa)
  biotin + L-lysyl-[protein] + ATP = N(6)-biotinyl-L-lysyl-[protein] + AMP + diphosphate + H(+)
Not found in this genome: BioW (COG1424), BioF (COG0156), BioA (COG0161), BioD (COG0132), BioB (COG0502)
